KDO(2)-lipid A biosynthesis in Rhodoferax koreensis

Class: Glycolipid biosynthesis. Proteins placed by automatic annotation (unreviewed entries).

Other members. Genes: acpP (RD110_06960, A0A1P8JT92)
